Organism: Botryobasidium botryosum FD-172 SS1. Proteins placed by automatic annotation (unreviewed entries).

Sub-pathway: glutathione from L-cysteine and L-glutamate
Step 1 of 2: glutamate--cysteine ligase (EC 6.3.2.2). Genes: BOTBODRAFT_167511 (A0A067LX99), BOTBODRAFT_118982 (A0A067M0E4), BOTBODRAFT_118965 (A0A067M8H1), BOTBODRAFT_25566 (A0A067MZU1), BOTBODRAFT_27552 (A0A067N7M9)
  L-cysteine + L-glutamate + ATP = gamma-L-glutamyl-L-cysteine + ADP + phosphate + H(+) [RHEA:13285]
Step 2 of 2: glutathione synthase (EC 6.3.2.3). Genes: BOTBODRAFT_31226 (A0A067MKR8)
  gamma-L-glutamyl-L-cysteine + glycine + ATP = glutathione + ADP + phosphate + H(+) [RHEA:13557]

Pathway: glutathione biosynthesis (sulfur metabolism) in Botryobasidium botryosum FD-172 SS1.
